Pathway: Lysine degradation - Rhizosphaericola mali
KEGG pathway arac00310
Organism: Rhizosphaericola mali (Prokaryotes > Bacteria > Bacteroidota > Rhizosphaericola)
Genes are placed on KEGG's reference pathway by orthology. The organism may not use every step.
Class: Metabolism > Amino acid metabolism

## Reactions
  5-Oxopentanoate <=> Glutarate. 5-Oxopentanoate + NAD+ + H2O <=> Glutarate + NADH + H+ (R02401, EC 1.2.1.20). Catalysed by succinate-semialdehyde dehydrogenase / glutarate-semialdehyde dehydrogenase: E0W69_004325, E0W69_012360.
  Glutaryl-CoA => Crotonoyl-CoA. Glutaryl-CoA + Electron-transferring flavoprotein <=> Crotonoyl-CoA + Reduced electron-transferring flavoprotein + CO2 (R02488, EC 1.3.8.6). Catalysed by glutaryl-CoA dehydrogenase: E0W69_016730.
  [Dihydrolipoyllysine-residue succinyltransferase] S-glutaryldihydrolipoyllysine => Glutaryl-CoA. Glutaryl-CoA + Enzyme N6-(dihydrolipoyl)lysine <=> CoA + [Dihydrolipoyllysine-residue succinyltransferase] S-glutaryldihydrolipoyllysine (R02571, EC 2.3.1.61). Catalysed by 2-oxoglutarate dehydrogenase E2 component (dihydrolipoamide succinyltransferase): E0W69_002085, odhB (E0W69_015575).
  Enzyme N6-(dihydrolipoyl)lysine => Enzyme N6-(lipoyl)lysine. Enzyme N6-(dihydrolipoyl)lysine + NAD+ <=> Enzyme N6-(lipoyl)lysine + NADH + H+ (R07618, EC 1.8.1.4). Catalysed by dihydrolipoyl dehydrogenase: lpdA (E0W69_011450).
